Organism: Botrytis cinerea B05.10. Proteins placed by automatic annotation (unreviewed entries).

Sub-pathway: D-glyceraldehyde 3-phosphate and glycerone phosphate from D-glucose
Step 1 of 4: hexokinase (EC 2.7.1.1). Genes: Bchxk (BCIN_11g05700, A0A384JXQ7)
  a D-hexose + ATP = a D-hexose 6-phosphate + ADP + H(+) [RHEA:22740]
  D-fructose + ATP = D-fructose 6-phosphate + ADP + H(+) [RHEA:16125]
Step 2 of 4: glucose-6-phosphate isomerase (EC 5.3.1.9). Genes: Bcpgi1 (BCIN_15g04970, A0A384K5G0)
  alpha-D-glucose 6-phosphate = beta-D-fructose 6-phosphate [RHEA:11816]
Step 3 of 4: 6-phosphofructokinase (EC 2.7.1.11). Genes: BCIN_08g06300 (A0A384JR08)
  beta-D-fructose 6-phosphate + ATP = beta-D-fructose 1,6-bisphosphate + ADP + H(+) [RHEA:16109]
Step 4 of 4: fructose-bisphosphate aldolase (EC 4.1.2.13). Genes: BCIN_07g03760 (A0A384JMI2), Bcfba1 (BCIN_11g03090, A0A384JWQ9)
  beta-D-fructose 1,6-bisphosphate = D-glyceraldehyde 3-phosphate + dihydroxyacetone phosphate [RHEA:14729]

Sub-pathway: D-glyceraldehyde 3-phosphate from glycerone phosphate
Step 1 of 1: triose-phosphate isomerase (EC 5.3.1.1). Genes: BCIN_08g05220 (A0A384JQN0)
  D-glyceraldehyde 3-phosphate = dihydroxyacetone phosphate [RHEA:18585]

Sub-pathway: pyruvate from D-glyceraldehyde 3-phosphate
Step 1 of 5: glyceraldehyde-3-phosphate dehydrogenase (phosphorylating) (EC 1.2.1.12); glyceraldehyde-3-phosphate dehydrogenase (NAD(P)(+)) (phosphorylating) (EC 1.2.1.59). Genes: BCIN_15g02120 (A0A384K4A5)
  D-glyceraldehyde 3-phosphate + phosphate + NAD(+) = (2R)-3-phospho-glyceroyl phosphate + NADH + H(+) [RHEA:10300]
Step 1 of 5: glyceraldehyde-3-phosphate dehydrogenase (phosphorylating) (EC 1.2.1.12); glyceraldehyde-3-phosphate dehydrogenase (NAD(P)(+)) (phosphorylating) (EC 1.2.1.59). Genes: BCIN_09g05560 (A0A384JTH3)
  D-glyceraldehyde 3-phosphate + phosphate + NAD(+) = (2R)-3-phospho-glyceroyl phosphate + NADH + H(+) [RHEA:10300]
  D-glyceraldehyde 3-phosphate + phosphate + NADP(+) = (2R)-3-phospho-glyceroyl phosphate + NADPH + H(+) [RHEA:10296]
Step 3 of 5: phosphoglycerate mutase (2,3-diphosphoglycerate-dependent) (EC 5.4.2.11); phosphoglycerate mutase (2,3-diphosphoglycerate-independent) (EC 5.4.2.12). Genes: BCIN_02g06270 (A0A384J9Q1)
  (2R)-2-phosphoglycerate = (2R)-3-phosphoglycerate [RHEA:15901]
Step 4 of 5: phosphopyruvate hydratase (EC 4.2.1.11). Genes: Bcenol1 (BCIN_01g06450, A0A384J5V2)
  (2R)-2-phosphoglycerate = phosphoenolpyruvate + H2O [RHEA:10164]
Step 5 of 5: pyruvate kinase (EC 2.7.1.40). Genes: Bcpic7 (BCIN_01g10100, A0A384J6Z0)
  pyruvate + ATP = phosphoenolpyruvate + ADP + H(+) [RHEA:18157]

Not placed at a step:
Other members. Genes: BCIN_01g09990 (A0A384J784), Bcglk (BCIN_09g04170, A0A384JSX9), BCIN_12g04460 (A0A384K045)

Pathway: glycolysis (carbohydrate degradation) in Botrytis cinerea B05.10.
